A KEGG organism pathway
Organism: Xiphias gladius (swordfish) (Eukaryotes > Animals > Fishes > other Teleostei)
Genes are placed on KEGG's reference pathway by orthology. The organism may not use every step.

## Interactions and regulation (reference wiring, genes placed by orthology)
Key: -> activation, -| inhibition, => induced expression, =| repressed expression, --- binding, -+- dissociation, ..> indirect effect, -/- lost interaction, ... state change.
egfra/120789875 [EGFR] -> grb2b
sos2/120800238 [SOS] --- grb2b
kras/zgc:55558 --- grb2b
kras/zgc:55558 -> braf
braf phosphorylates map2k1
map2k1 phosphorylates mapk3/mapk1
mapk3/mapk1 phosphorylates ets1/120784556 [ETS1]
mapk3/mapk1 -| etv6/etv7

## Genes
120784495: spire [K02098]
spire1a (120786328): spire [K02098]
spire2 (120793821): spire [K02098]
piwil2 (120805518): aubergine [K02156]
piwil1 (120805672): aubergine [K02156]
120804884: neurogenic locus notch homolog protein 1-like isoform X1 [K02599]
notch1a (120806305): neurogenic locus notch homolog protein 1 [K02599]
120785180: cytoplasmic polyadenylation element-binding protein [K02602]
cpeb2 (120790983): cytoplasmic polyadenylation element-binding protein [K02602]
cpeb1b (120794983): cytoplasmic polyadenylation element-binding protein [K02602]
cpeb3 (120796871): cytoplasmic polyadenylation element-binding protein [K02602]
cpeb4b (120802259): cytoplasmic polyadenylation element-binding protein [K02602]
120784556: C-ets-1 [K02678]
ets1 (120791968): C-ets-1 [K02678]
sos2 (120795329): son of sevenless homolog 2 [K03099]
120800238: son of sevenless [K03099]
etv6 (120799591): ETS translocation variant 6/7 [K03211]
etv7 (120803500): ETS translocation variant 6/7 [K03211]
120789875: melanoma receptor tyrosine-protein kinase-like [K04361; EC 2.7.10.1]
egfra (120798813): epidermal growth factor receptor [K04361; EC 2.7.10.1]
grb2b (120788168): growth factor receptor-bound protein 2b [K04364]
braf (120797472): serine/threonine-protein kinase B-raf isoform X1 [K04365; EC 2.7.11.1]
map2k1 (120793562): dual specificity mitogen-activated protein kinase kinase 1 isoform X1 [K04368; EC 2.7.12.2]
mapk3 (120782944): mitogen-activated protein kinase 3 [K04371; EC 2.7.11.24]
mapk1 (120805165): mitogen-activated protein kinase 1 [K04371; EC 2.7.11.24]
kras (120793826): GTPase KRas isoform X1 [K07827]
zgc:55558 (120806506): GTPase KRas [K07827]
notch2 (120790638): neurogenic locus notch homolog protein 2 isoform X1 [K20994]
notch3 (120806931): neurogenic locus notch homolog protein 3 isoform X1 [K20995]

Name of this pathway: Dorso-ventral axis formation - Xiphias gladius (swordfish)
KEGG pathway xgl04320
Class: Organismal Systems > Development and regeneration
